Gluconeogenesis in Candidatus Sodalis pierantonii str. SOPE

Class: Carbohydrate biosynthesis. Proteins placed by automatic annotation (unreviewed entries).

Member: glucose-6-phosphate isomerase (EC 5.3.1.9). Genes: pgi (SOPEG_3663, W0HM04)
  alpha-D-glucose 6-phosphate = beta-D-fructose 6-phosphate [RHEA:11816]
Member: triose-phosphate isomerase (EC 5.3.1.1). Genes: tpiA (SOPEG_0911, W0HM99)
  D-glyceraldehyde 3-phosphate = dihydroxyacetone phosphate [RHEA:18585]
Member: phosphoenolpyruvate carboxykinase (ATP) (EC 4.1.1.49). Genes: pck (SOPEG_0286, W0HLN6)
  oxaloacetate + ATP = phosphoenolpyruvate + ADP + CO2 [RHEA:18617]
